Prostaglandin biosynthesis in Callipepla squamata

Class: Lipid metabolism. Proteins placed by automatic annotation (unreviewed entries).

Member: prostaglandin-E synthase (EC 5.3.99.3). Genes: ASZ78_009612 (A0A226NMU3)
  prostaglandin H2 = prostaglandin E2 [RHEA:12893]
  prostaglandin H2 = (12S)-hydroxy-(5Z,8E,10E)-heptadecatrienoate + malonaldehyde [RHEA:48644]
Member. Genes: ASZ78_005659 (A0A226NHG0)
  (9Z,12Z)-octadecadienoate + AH2 + O2 = (13S)-hydroxy-(9Z,11E)-octadecadienoate + A + H2O [RHEA:75451]
  (9Z,12Z)-octadecadienoate + AH2 + O2 = (13R)-hydroxy-(9Z,11E)-octadecadienoate + A + H2O [RHEA:75455]
  (9Z,12Z)-octadecadienoate + AH2 + O2 = (9S)-hydroxy-(10E,12Z)-octadecadienoate + A + H2O [RHEA:75459]
  (9Z,12Z)-octadecadienoate + AH2 + O2 = (9R)-hydroxy-(10E,12Z)-octadecadienoate + A + H2O [RHEA:75447]
Member. Genes: ASZ78_013396 (A0A226MNR5)
  (9Z,12Z)-octadecadienoate + AH2 + O2 = (9S)-hydroxy-(10E,12Z)-octadecadienoate + A + H2O [RHEA:75459]
  (9Z,12Z)-octadecadienoate + AH2 + O2 = (9R)-hydroxy-(10E,12Z)-octadecadienoate + A + H2O [RHEA:75447]
  (9Z,12Z)-octadecadienoate + AH2 + O2 = (13S)-hydroxy-(9Z,11E)-octadecadienoate + A + H2O [RHEA:75451]
  (9Z,12Z)-octadecadienoate + AH2 + O2 = (13R)-hydroxy-(9Z,11E)-octadecadienoate + A + H2O [RHEA:75455]
